MapMan bin: Protein modification > glycosylation > N-linked glycosylation > dolichol-phosphate-glucose synthase (ALG5)
Species: Anthoceros agrestis
Database: MapMan bin assignment (PLAZA 5.0)
Identifier: 18.1.1.3
Parent bin: Protein modification > glycosylation > N-linked glycosylation

Genes assigned to this bin (2):
- AagrBONN_evm.TU.Sc2ySwM_117.3937
- AagrBONN_evm.TU.Sc2ySwM_344.1330
